A KEGG organism pathway
Organism: Oceanisphaera avium (Prokaryotes > Bacteria > other Gammaproteobacteria > Oceanisphaera)
Derived from the reference map by orthology, which does not show that the pathway is active here.

[Reaction sequence 1]
1) D-Fructose 6-phosphate + D-Glyceraldehyde 3-phosphate <=> D-Erythrose 4-phosphate + D-Xylulose 5-phosphate (R01067, EC 2.2.1.1). Catalysed by transketolase: CBP12_04820.
2) D-Erythrose 4-phosphate + D-Fructose 6-phosphate <=> Sedoheptulose 7-phosphate + D-Glyceraldehyde 3-phosphate. Sedoheptulose 7-phosphate + D-Glyceraldehyde 3-phosphate <=> D-Erythrose 4-phosphate + D-Fructose 6-phosphate (R08575, EC 2.2.1.2). Catalysed by transaldolase: CBP12_06125.
3) Sedoheptulose 7-phosphate + D-Glyceraldehyde 3-phosphate <=> D-Ribose 5-phosphate + D-Xylulose 5-phosphate (R01641, EC 2.2.1.1). Catalysed by transketolase: CBP12_04820.
4) D-Xylulose 5-phosphate <=> D-Ribulose 5-phosphate. D-Ribulose 5-phosphate <=> D-Xylulose 5-phosphate (R01529, EC 5.1.3.1). Catalysed by ribulose-phosphate 3-epimerase: CBP12_13000.
5) D-Ribulose 5-phosphate <=> D-Ribose 5-phosphate. D-Ribose 5-phosphate <=> D-Ribulose 5-phosphate (R01056, EC 5.3.1.6). Catalysed by ribose 5-phosphate isomerase A: CBP12_01315.

[Reaction sequence 2 (genes listed for only part of it)]
1) beta-D-Glucose 6-phosphate => D-Glucono-1,5-lactone 6-phosphate. Reaction R02736 or R10907. No gene is listed for this step.
2) D-Glucono-1,5-lactone 6-phosphate => 6-Phospho-D-gluconate. Reaction R02035. No gene is listed for this step.
3) 6-Phospho-D-gluconate => D-Ribulose 5-phosphate. Reaction R01528 or R10221. No gene is listed for this step.
4) D-Ribulose 5-phosphate <=> D-Xylulose 5-phosphate. Reaction R01529 (CBP12_13000), as in step 4 of reaction sequence 1.
5) From the product of step 3: D-Ribulose 5-phosphate <=> D-Ribose 5-phosphate. Reaction R01056 (CBP12_01315), as in step 5 of reaction sequence 1.
6) D-Ribose 5-phosphate + D-Xylulose 5-phosphate <=> Sedoheptulose 7-phosphate + D-Glyceraldehyde 3-phosphate. Reaction R01641 (CBP12_04820), as in step 3 of reaction sequence 1.
7) Sedoheptulose 7-phosphate + D-Glyceraldehyde 3-phosphate <=> D-Erythrose 4-phosphate + D-Fructose 6-phosphate. Reaction R08575 (CBP12_06125), as in step 2 of reaction sequence 1.
8) D-Erythrose 4-phosphate + D-Xylulose 5-phosphate <=> D-Fructose 6-phosphate + D-Glyceraldehyde 3-phosphate. Reaction R01067 (CBP12_04820), as in step 1 of reaction sequence 1.
9) D-Fructose 6-phosphate <=> alpha-D-Glucose 6-phosphate. alpha-D-Glucose 6-phosphate <=> D-Fructose 6-phosphate (R13199, EC 5.3.1.9). Catalysed by glucose-6-phosphate isomerase: CBP12_00590.
10) alpha-D-Glucose 6-phosphate <=> beta-D-Glucose 6-phosphate (R02739, EC 5.3.1.9). Catalysed by glucose-6-phosphate isomerase: CBP12_00590.

[Reaction sequence 3 (genes listed for only part of it)]
1) D-Ribulose 5-phosphate + Formaldehyde <=> D-arabino-Hex-3-ulose 6-phosphate. Reaction R05338. No gene is listed for this step.
2) D-arabino-Hex-3-ulose 6-phosphate <=> D-Fructose 6-phosphate. Reaction R05339. No gene is listed for this step.
3) D-Fructose 6-phosphate => D-Fructose 1,6-bisphosphate. ATP + D-Fructose 6-phosphate <=> ADP + D-Fructose 1,6-bisphosphate (R00756, EC 2.7.1.11). Catalysed by 6-phosphofructokinase 1: CBP12_02560.
4) D-Fructose 1,6-bisphosphate <=> D-Glyceraldehyde 3-phosphate. D-Fructose 1,6-bisphosphate <=> Glycerone phosphate + D-Glyceraldehyde 3-phosphate (R01068, EC 4.1.2.13). Catalysed by fructose-bisphosphate aldolase, class II: CBP12_01225.

[Further reactions]
  D-Ribose 5-phosphate <=> 5-Phospho-alpha-D-ribose 1-diphosphate. ATP + D-Ribose 5-phosphate <=> AMP + 5-Phospho-alpha-D-ribose 1-diphosphate (R01049, EC 2.7.6.1). Catalysed by ribose-phosphate pyrophosphokinase: CBP12_06240.
  D-Fructose 1,6-bisphosphate => D-Fructose 6-phosphate. D-Fructose 1,6-bisphosphate + H2O <=> D-Fructose 6-phosphate + Orthophosphate (R00762, EC 3.1.3.11). Catalysed by fructose-1,6-bisphosphatase II: CBP12_10870; fructose-1,6-bisphosphatase I: CBP12_01735.
  alpha-D-Glucose 6-phosphate <=> beta-D-Fructose 6-phosphate (R02740, EC 5.3.1.9). Catalysed by glucose-6-phosphate isomerase: CBP12_00590.
  D-Ribose <=> D-Ribose 5-phosphate. ATP + D-Ribose <=> ADP + D-Ribose 5-phosphate (R01051, EC 2.7.1.15). Catalysed by ribokinase: CBP12_11825.
  alpha-D-Ribose 1-phosphate <=> D-Ribose 5-phosphate (R01057, EC 5.4.2.2, 5.4.2.7). Catalysed by phosphoglucomutase: CBP12_01990; phosphopentomutase: CBP12_07490.
  2-Deoxy-D-ribose 1-phosphate <=> 2-Deoxy-D-ribose 5-phosphate (R02749, EC 5.4.2.7). Catalysed by phosphopentomutase: CBP12_07490.
  2-Deoxy-D-ribose 5-phosphate <=> D-Glyceraldehyde 3-phosphate. 2-Deoxy-D-ribose 5-phosphate <=> D-Glyceraldehyde 3-phosphate + Acetaldehyde (R01066, EC 4.1.2.4). Catalysed by deoxyribose-phosphate aldolase: CBP12_07495.
  Deoxyribose <=> 2-Deoxy-D-ribose 5-phosphate. 2-Deoxy-D-ribose 5-phosphate + ADP <=> Deoxyribose + ATP (R02750, EC 2.7.1.15). Catalysed by ribokinase: CBP12_11825.

Name of this pathway: Pentose phosphate pathway - Oceanisphaera avium
KEGG pathway ocm00030
Class: Metabolism > Carbohydrate metabolism

[Modules complete in this genome]
  PRPP biosynthesis, ribose-5P => PRPP (M00005)
  Pentose phosphate pathway, non-oxidative phase, fructose-6P => ribose-5P (M00007)
